7,8-dihydroneopterin triphosphate biosynthesis in Microvirga brassicacearum

Class: Cofactor biosynthesis. Proteins placed by automatic annotation (unreviewed entries).

Sub-pathway: 7,8-dihydroneopterin triphosphate from GTP
Step 1 of 1: GTP cyclohydrolase I (EC 3.5.4.16). Genes: FEZ63_17235 (A0A5N3P7P9)
  GTP + H2O = 7,8-dihydroneopterin 3'-triphosphate + formate + H(+) [RHEA:17473]
